Proteasomal Pup-dependent pathway in Corynebacterium vitaeruminis DSM 20294

Class: Protein degradation. Proteins placed by automatic annotation (unreviewed entries).

Other members. Genes: pup (B843_07045, W5Y1H7), pafA (B843_07040, W5Y8G9)
